Organism: Akkermansiaceae bacterium AJA081-3, genome GCA_017798145.1 (Verrucomicrobiota); 8 of 12 orthologous groups of one pathway present.

- MetL1, Aspartate kinase (COG0527; EC 2.7.2.4): HZ994_00965 (QTN30955.1, 408 aa)
  L-aspartate + ATP = 4-phospho-L-aspartate + ADP
- Asd, Aspartate-semialdehyde dehydrogenase (COG0136; EC 1.2.1.11): HZ994_01940 (QTN31135.1, 332 aa)
  L-aspartate 4-semialdehyde + phosphate + NADP(+) = 4-phospho-L-aspartate + NADPH + H(+)
- DapA, 4-hydroxy-tetrahydrodipicolinate synthase (COG0329; EC 4.3.3.7): HZ994_00380 (QTN30845.1, 312 aa), HZ994_05725 (QTN31848.1, 315 aa), HZ994_15140 (QTN33586.1, 293 aa)
  L-aspartate 4-semialdehyde + pyruvate = (2S,4S)-4-hydroxy-2,3,4,5-tetrahydrodipicolinate + H2O + H(+)
- DapB, 4-hydroxy-tetrahydrodipicolinate reductase (COG0289; EC 1.17.1.8): HZ994_13610 (QTN33306.1, 245 aa)
  (1) (S)-2,3,4,5-tetrahydrodipicolinate + NAD(+) + H2O = (2S,4S)-4-hydroxy-2,3,4,5-tetrahydrodipicolinate + NADH + H(+). (2) (S)-2,3,4,5-tetrahydrodipicolinate + NADP(+) + H2O = (2S,4S)-4-hydroxy-2,3,4,5-tetrahydrodipicolinate + NADPH + H(+)
- DapF, Diaminopimelate epimerase (COG0253; EC 5.1.1.7): HZ994_06090 (QTN31916.1, 272 aa)
  (2S,6S)-2,6-diaminopimelate = meso-2,6-diaminopimelate
- LysA, Diaminopimelate decarboxylase (COG0019; EC 4.1.1.20): HZ994_06395 (QTN31972.1, 429 aa), HZ994_12370 (QTN33075.1, 403 aa)
  meso-2,6-diaminopimelate + H(+) = L-lysine + CO2
- LysX, LysW-2-aminoadipate ligase (COG0189; EC 6.3.2.43): HZ994_08595 (QTN32383.1, 400 aa)
  [amino-group carrier protein]-C-terminal-L-glutamate + L-2-aminoadipate + ATP = [amino-group carrier protein]-C-terminal-N-(1,4-dicarboxybutan-1-yl)-L-glutamine + ADP + phosphate + H(+)
- Saccharopine reductase, EC 1.5.1.10 (COG1748): HZ994_12040 (QTN33018.1, 407 aa)
Not found in this genome: DapD (COG2171), AbgB (COG1473), ARO8 (COG1167), Lys2b (COG3320)

Pathway or system: Lysine biosynthesis.
